Oxidative phosphorylation in Anaeromyxobacter diazotrophicus

Class: Energy metabolism. Proteins placed by automatic annotation (unreviewed entries).

Other members. Genes: AMYX_15540 (A0A7I9VKA3)
